FMN biosynthesis in Oceanisphaera psychrotolerans

Class: Cofactor biosynthesis. Proteins placed by automatic annotation (unreviewed entries).

Sub-pathway: FMN from riboflavin (ATP route)
Step 1 of 1: riboflavin kinase (EC 2.7.1.26); FAD synthase (EC 2.7.7.2). Genes: BFR47_13195 (A0A1J4QHG7)
  riboflavin + ATP = FMN + ADP + H(+) [RHEA:14357]
  FMN + ATP + H(+) = FAD + diphosphate [RHEA:17237]
